Organism: Brassica rapa FPsc
Source: Brapa_FPscCyc table of 20180702 (computationally predicted pathway/genome database)

Reaction steps:
1. D-glucopyranose 6-phosphate => 1D-myo-inositol 3-monophosphate (EC 5.5.1.4)
   enzyme: inositol-3-phosphate synthase, encoded by Brara.A00072, Brara.B00347, Brara.D01306, Brara.I04595, Brara.J02335
2. 1D-myo-inositol 3-monophosphate + H2O => myo-inositol + phosphate (EC 3.1.3.25)
   enzyme: inositol-1(or 4)-monophosphatase, encoded by Brara.I02729, Brara.H01820, Brara.E03552, Brara.C03013

Genes (9): Brara.A00072, Brara.B00347, Brara.D01306, Brara.I04595, Brara.J02335, Brara.I02729, Brara.H01820, Brara.E03552, Brara.C03013

Pathway name: myo-inositol biosynthesis

Identifier: PWY-2301
Pathway class: Cyclitol Biosynthesis
Evidence in the reference record: computational

Summary (from the reference record of this pathway):
Inositol is the generic name for 1,2,3,4,5,6-cyclohexanehexol. Epimerization of the six hydroxyl groups results in nine stereoisomers. myo-Inositol is the physiologically most common tereoisomer and is abundantly (but not universally) distributed throughout much of the biological system. myo-Inositol is an essential polyol in eukaryotes, where its phospholipid derivative phosphatidylinositol (PI) is an important constituent of phospholipid membranes. PI is also cleaved by phospholipase C to generate inositol phosphate (IP) and diacyglycerol, both of which are central cell signalling molecules. In prokaryotes inositol is not as widely spread as in eukaryotes. While it is commonly found in archaebacteria, where its derivatives serve an important role in osmotic protection at high temperatures [PMID 12220406], it is absent (or present in very low amounts) from most eubacteria, with the exception of the Actinomycetales group, which includes the streptomycetes, corynebacteria and mycobacteria. In these organisms a phosphorylated inositol is an intermediate in the synthesis of a major thiol called mycothiol [PMID 11544359]. Mycothiol is important in maintaining the redox balance in the cell, in protection from oxidative stress, and in cysteine storage. In addition, the corynebacteria and mycobacteria produce several cell wall lipoglycans from PI. In these compounds the lipid moieties which are attached to the PI act as anchors in the cell envelope. PI-containing molecules have been shown to be essential for growth of the fast-growing species Mycobacterium smegmatis, as mutants lacking PI synthase are not viable [PMID 10889206]. In most other eubacteria inositol compounds (small soluble molecules or lipids) are undetected or represent very minor components. Earlier work found that various strains of Escherichia coli, Salmonella enterica enterica serovar Typhimurium and Pseudomonas sp. did not contain any PI [PMID 4552305, 844323]. Later work discovered readily measurable amounts of PI and PI synthase in Pseudomonas syringae, Pantoea agglomerans, and Ice+ strains of Escherichia coli (these are strains that promote ice-nucleation) [PMID 1848220]. However, phosphatidylinositol in these Escherichia coli strains represents less than 0.01% of total phospholipid in the cells [PMID 1848220]. In all myo-inositol-producing organisms studied to date myo-inositol is produced via dephosphorylation of L-myo-inositol 1-phosphate, which is generated from glucose 6-phosphate in a rate-limiting step by L-myo-inositol 1-phosphate synthase (MIPS).
